L-proline biosynthesis in Flavisolibacter ginsenosidimutans

Class: Amino-acid biosynthesis. Proteins placed by automatic annotation (unreviewed entries).

Sub-pathway: L-glutamate 5-semialdehyde from L-glutamate
Step 2 of 2: glutamate-5-semialdehyde dehydrogenase (EC 1.2.1.41). Genes: proA (FSB75_09875, A0A5B8UHR1)
  L-glutamate 5-semialdehyde + phosphate + NADP(+) = L-glutamyl 5-phosphate + NADPH + H(+) [RHEA:19541]

Sub-pathway: L-proline from L-glutamate 5-semialdehyde
Step 1 of 1: pyrroline-5-carboxylate reductase (EC 1.5.1.2). Genes: proC (FSB75_01390, A0A5B8UE77)
  L-proline + NADP(+) = (S)-1-pyrroline-5-carboxylate + NADPH + 2 H(+) [RHEA:14109]
  L-proline + NAD(+) = (S)-1-pyrroline-5-carboxylate + NADH + 2 H(+) [RHEA:14105]

Not placed at a step:
Other members. Genes: rocD (FSB75_10835, A0A5B8UIK0)
